N6-L-threonylcarbamoyladenosine37-modified tRNA biosynthesis

Organism: Dokdonia sp. MED134
Source: GCF_000152925Cyc (gene list; steps from MetaCyc) (computationally predicted pathway/genome database)

Identifier: PWY0-1587
Pathway class: Nucleic Acid Processing
Linked pathways: L-threonine -> L-threonine biosynthesis
Expected taxonomic range: Eukaryota; Bacteria; Archaea

Steps:
1. L-threonine + hydrogen carbonate + ATP => (L-threonylcarbamoyl)adenylate + diphosphate + H2O (EC 2.7.7.87; RXN-14569)
2. (L-threonylcarbamoyl)adenylate + an adenine37 in tRNA => an N6-L-threonylcarbamoyladenine37 in tRNA + AMP + H+ (EC 2.3.1.234; RXN-14570)

Genes (5): MED134_RS02550, MED134_RS01040, MED134_RS11405, MED134_RS03655, MED134_RS14155
